EMBL GEMs Brevundimonas naejangsanensis B1: Glycine and Serine Metabolism
Organism: Brevundimonas naejangsanensis B1
9 reactions and 10 genes.
The model file names no subsystems; reactions are grouped by the subsystem or pathway that their identifiers have in BiGG, VMH, KEGG or MetaCyc, so a group may be only a fragment of its pathway.

reaction | equation | compartment | EC | gene rule | PMID
D-serine dehydrogenase | NADP+ + D-Serine ⇌ 2-Aminomalonate semialdehyde + H+ + NADPH | cytosol | - | WP_025978433.1 | -
L-serine dehydrogenase | NADP+ + L-Serine ⇌ 2-Aminomalonate semialdehyde + H+ + NADPH | cytosol | 1.1.1.276 | WP_025978433.1 | -
Glycine hydroxymethyltransferase, reversible | L-Serine + 5,6,7,8-Tetrahydrofolate ⇌ Glycine + H2O + 5,10-Methylenetetrahydrofolate | cytosol | 2.1.2.1 | WP_025977071.1 | -
Glycine C-acetyltransferase | Acetyl-CoA + Glycine ⇌ L-2-Amino-3-oxobutanoate + CoA | cytosol | 2.3.1.37 | WP_025978113.1 | -
Phosphoglycerate dehydrogenase | 3-Phospho-D-glycerate + NAD+ → 3-Phosphohydroxypyruvate + H+ + NADH | cytosol | 1.1.1.95 | WP_025977433.1 or WP_025978171.1 | -
Phosphoserine transaminase | 3-Phosphohydroxypyruvate + L-Glutamate → 2-Oxoglutarate + O-Phospho-L-serine | cytosol | 2.6.1.52 | WP_025977867.1 | -
Sarcosine oxidase | H2O + O2 + Sarcosine → Formaldehyde + Glycine + Hydrogen peroxide | cytosol | 1.5.3.1 | WP_025977609.1 | -
L-serine deaminase | L-Serine → Ammonium + Pyruvate | cytosol | 4.3.1.19 | WP_025976161.1 or WP_025978620.1 | -
L-threonine dehydrogenase | NAD+ + L-Threonine → L-2-Amino-3-oxobutanoate + H+ + NADH | cytosol | 1.1.1.103 | WP_025978110.1 | -